A KEGG organism pathway
Organism: Halopseudomonas pelagia (Prokaryotes > Bacteria > other Gammaproteobacteria > Halopseudomonas)
The steps and any description are KEGG's general ones. This genome's genes are matched to them by orthology.

Reaction sequence 1
1. 5-Phospho-alpha-D-ribose 1-diphosphate + L-Glutamine => 5-Phosphoribosylamine. 5-Phosphoribosylamine + Diphosphate + L-Glutamate <=> L-Glutamine + 5-Phospho-alpha-D-ribose 1-diphosphate + H2O (R01072, EC 2.4.2.14). Catalysed by amidophosphoribosyltransferase: EAO82_11585.
2. 5-Phosphoribosylamine => 5'-Phosphoribosylglycinamide. ATP + 5-Phosphoribosylamine + Glycine <=> ADP + Orthophosphate + 5'-Phosphoribosylglycinamide (R04144, EC 6.3.4.13). Catalysed by phosphoribosylamine---glycine ligase: purD (EAO82_17365).
3. 5'-Phosphoribosylglycinamide => 5'-Phosphoribosyl-N-formylglycinamide. 10-Formyltetrahydrofolate + 5'-Phosphoribosylglycinamide <=> Tetrahydrofolate + 5'-Phosphoribosyl-N-formylglycinamide (R04325, EC 2.1.2.2). Catalysed by phosphoribosylglycinamide formyltransferase 1: EAO82_07445. Alternatively: Formate + ATP + 5'-Phosphoribosylglycinamide <=> ADP + Orthophosphate + 5'-Phosphoribosyl-N-formylglycinamide (R06974, EC 6.3.1.21). Catalysed by phosphoribosylglycinamide formyltransferase 2: EAO82_05940.
4. 5'-Phosphoribosyl-N-formylglycinamide => 2-(Formamido)-N1-(5'-phosphoribosyl)acetamidine. ATP + 5'-Phosphoribosyl-N-formylglycinamide + L-Glutamine + H2O <=> ADP + Orthophosphate + 2-(Formamido)-N1-(5'-phosphoribosyl)acetamidine + L-Glutamate (R04463, EC 6.3.5.3). Catalysed by phosphoribosylformylglycinamidine synthase: EAO82_05765.
5. 2-(Formamido)-N1-(5'-phosphoribosyl)acetamidine => Aminoimidazole ribotide. ATP + 2-(Formamido)-N1-(5'-phosphoribosyl)acetamidine <=> ADP + Orthophosphate + Aminoimidazole ribotide (R04208, EC 6.3.3.1). Catalysed by phosphoribosylformylglycinamidine cyclo-ligase: EAO82_07450.
6. Aminoimidazole ribotide => 5-Carboxyamino-1-(5-phospho-D-ribosyl)imidazole. ATP + Aminoimidazole ribotide + HCO3- <=> ADP + Orthophosphate + 5-Carboxyamino-1-(5-phospho-D-ribosyl)imidazole (R07404, EC 6.3.4.18). Catalysed by 5-(carboxyamino)imidazole ribonucleotide synthase: EAO82_02215.
7. 5-Carboxyamino-1-(5-phospho-D-ribosyl)imidazole <=> 1-(5-Phospho-D-ribosyl)-5-amino-4-imidazolecarboxylate (R07405, EC 5.4.99.18). Catalysed by 5-(carboxyamino)imidazole ribonucleotide mutase: purE (EAO82_02220).
8. 1-(5-Phospho-D-ribosyl)-5-amino-4-imidazolecarboxylate <=> 1-(5'-Phosphoribosyl)-5-amino-4-(N-succinocarboxamide)-imidazole. ATP + 1-(5-Phospho-D-ribosyl)-5-amino-4-imidazolecarboxylate + L-Aspartate <=> ADP + Orthophosphate + 1-(5'-Phosphoribosyl)-5-amino-4-(N-succinocarboxamide)-imidazole (R04591, EC 6.3.2.6). Catalysed by phosphoribosylaminoimidazole-succinocarboxamide synthase: EAO82_07665.
9. 1-(5'-Phosphoribosyl)-5-amino-4-(N-succinocarboxamide)-imidazole <=> 1-(5'-Phosphoribosyl)-5-amino-4-imidazolecarboxamide. 1-(5'-Phosphoribosyl)-5-amino-4-(N-succinocarboxamide)-imidazole <=> Fumarate + 1-(5'-Phosphoribosyl)-5-amino-4-imidazolecarboxamide (R04559, EC 4.3.2.2). Catalysed by adenylosuccinate lyase: EAO82_12980.
10. 1-(5'-Phosphoribosyl)-5-amino-4-imidazolecarboxamide => 1-(5'-Phosphoribosyl)-5-formamido-4-imidazolecarboxamide. 10-Formyltetrahydrofolate + 1-(5'-Phosphoribosyl)-5-amino-4-imidazolecarboxamide <=> Tetrahydrofolate + 1-(5'-Phosphoribosyl)-5-formamido-4-imidazolecarboxamide (R04560, EC 2.1.2.3). Catalysed by phosphoribosylaminoimidazolecarboxamide formyltransferase / IMP cyclohydrolase: purH (EAO82_17360).
11. 1-(5'-Phosphoribosyl)-5-formamido-4-imidazolecarboxamide <=> IMP. IMP + H2O <=> 1-(5'-Phosphoribosyl)-5-formamido-4-imidazolecarboxamide (R01127, EC 3.5.4.10). Catalysed by phosphoribosylaminoimidazolecarboxamide formyltransferase / IMP cyclohydrolase: purH.

Reaction sequence 2 (genes listed for only part of it)
1. AMP => IMP. Reaction R00181. No gene is listed for this step.
2. IMP => Inosine. IMP + H2O <=> Inosine + Orthophosphate (R01126, EC 3.1.3.5, 3.1.3.-). Catalysed by 5'-nucleotidase: EAO82_14715; 5'/3'-nucleotidase: surE (EAO82_15980), surE (EAO82_16505); 5'-nucleotidase / UDP-sugar diphosphatase: EAO82_11100; GMP/IMP 5'-nucleotidase: EAO82_18915.
3. From the substrate of step 1: AMP => Adenosine. AMP + H2O <=> Adenosine + Orthophosphate (R00183, EC 3.1.3.5). Catalysed by 5'-nucleotidase: EAO82_14715; 5'/3'-nucleotidase: surE; 5'-nucleotidase / UDP-sugar diphosphatase: EAO82_11100.
4. Adenosine => Inosine. Adenosine + H2O <=> Inosine + Ammonia (R01560, EC 3.5.4.4). Catalysed by purine-nucleoside/S-methyl-5'-thioadenosine phosphorylase / adenosine deaminase: pgeF (EAO82_17740).
5. Inosine <=> Hypoxanthine. Inosine + Orthophosphate <=> Hypoxanthine + alpha-D-Ribose 1-phosphate (R01863, EC 2.4.2.1). Catalysed by purine-nucleoside/S-methyl-5'-thioadenosine phosphorylase / adenosine deaminase: pgeF; purine/pyrimidine-nucleoside phosphorylase: EAO82_10720.
6. Hypoxanthine => Xanthine. Hypoxanthine + NAD+ + H2O <=> Xanthine + NADH + H+ (R01768, EC 1.17.1.4). Catalysed by xanthine dehydrogenase YagR molybdenum-binding subunit: EAO82_13460; xanthine dehydrogenase YagS FAD-binding subunit: EAO82_13455; xanthine dehydrogenase small subunit: xdhA (EAO82_01445); xanthine dehydrogenase large subunit: xdhB (EAO82_01440); xanthine dehydrogenase YagT iron-sulfur-binding subunit: EAO82_13450.
7. Xanthine => Urate. Xanthine + NAD+ + H2O <=> Urate + NADH + H+ (R02103, EC 1.17.1.4). Catalysed by xanthine dehydrogenase YagR molybdenum-binding subunit: EAO82_13460; xanthine dehydrogenase YagS FAD-binding subunit: EAO82_13455; xanthine dehydrogenase small subunit: xdhA; xanthine dehydrogenase large subunit: xdhB; xanthine dehydrogenase YagT iron-sulfur-binding subunit: EAO82_13450.

Reaction sequence 3
1. IMP => Xanthosine 5'-phosphate. IMP + NAD+ + H2O <=> Xanthosine 5'-phosphate + NADH + H+ (R01130, EC 1.1.1.205). Catalysed by IMP dehydrogenase: guaB (EAO82_18345).
2. Xanthosine 5'-phosphate => GMP. ATP + Xanthosine 5'-phosphate + Ammonia <=> AMP + Diphosphate + GMP (R01230, EC 6.3.5.2). Catalysed by GMP synthase (glutamine-hydrolysing): EAO82_18340. Alternatively: ATP + Xanthosine 5'-phosphate + L-Glutamine + H2O <=> AMP + Diphosphate + GMP + L-Glutamate (R01231, EC 6.3.5.2). Catalysed by GMP synthase (glutamine-hydrolysing): EAO82_18340.
3. GMP <=> GDP. ATP + GMP <=> ADP + GDP (R00332, EC 2.7.4.8). Catalysed by guanylate kinase: EAO82_02515.
4. GDP <=> GTP. ATP + GDP <=> ADP + GTP (R00330, EC 2.7.4.6). Catalysed by nucleoside-diphosphate kinase: EAO82_18410.

Reaction sequence 4
1. IMP => N6-(1,2-Dicarboxyethyl)-AMP. GTP + IMP + L-Aspartate <=> GDP + Orthophosphate + N6-(1,2-Dicarboxyethyl)-AMP (R01135, EC 6.3.4.4). Catalysed by adenylosuccinate synthase: EAO82_17420.
2. N6-(1,2-Dicarboxyethyl)-AMP => AMP. N6-(1,2-Dicarboxyethyl)-AMP <=> Fumarate + AMP (R01083, EC 4.3.2.2). Catalysed by adenylosuccinate lyase: EAO82_12980.
3. AMP <=> ADP. ATP + AMP <=> 2 ADP (R00127, EC 2.7.4.3). Catalysed by adenylate kinase: EAO82_06405.
4. ADP <=> ATP. ATP + NDP <=> ADP + Nucleoside triphosphate (R00331, EC 2.7.4.6). Catalysed by nucleoside-diphosphate kinase: EAO82_18410.

Reaction sequence 5
1. ADP => dADP. dADP + Thioredoxin disulfide + H2O <=> Thioredoxin + ADP (R02017, EC 1.17.4.1). Catalysed by ribonucleoside-diphosphate reductase alpha chain: EAO82_13850, EAO82_10335; ribonucleoside-diphosphate reductase beta chain: EAO82_10330.
2. dADP <=> dATP. ATP + dADP <=> ADP + dATP (R01137, EC 2.7.4.6). Catalysed by nucleoside-diphosphate kinase: EAO82_18410.
3. New starting compound: GDP => dGDP. dGDP + Thioredoxin disulfide + H2O <=> GDP + Thioredoxin (R02019, EC 1.17.4.1). Catalysed by ribonucleoside-diphosphate reductase alpha chain: EAO82_13850, EAO82_10335; ribonucleoside-diphosphate reductase beta chain: EAO82_10330.
4. dGDP <=> dGTP. ATP + dGDP <=> ADP + dGTP (R01857, EC 2.7.4.6). Catalysed by nucleoside-diphosphate kinase: EAO82_18410.
5. New starting compound: CDP => dCDP. dCDP + Thioredoxin disulfide + H2O <=> Thioredoxin + CDP (R02024, EC 1.17.4.1). Catalysed by ribonucleoside-diphosphate reductase alpha chain: EAO82_13850, EAO82_10335; ribonucleoside-diphosphate reductase beta chain: EAO82_10330.
6. dCDP => dCTP. ATP + dCDP <=> ADP + dCTP (R02326, EC 2.7.4.6). Catalysed by nucleoside-diphosphate kinase: EAO82_18410.
7. New starting compound: UDP => dUDP. dUDP + Thioredoxin disulfide + H2O <=> Thioredoxin + UDP (R02018, EC 1.17.4.1). Catalysed by ribonucleoside-diphosphate reductase alpha chain: EAO82_13850, EAO82_10335; ribonucleoside-diphosphate reductase beta chain: EAO82_10330.
8. dUDP => dUTP. ATP + dUDP <=> ADP + dUTP (R02331, EC 2.7.4.6). Catalysed by nucleoside-diphosphate kinase: EAO82_18410.

Reaction sequence 6
1. GMP => Guanosine. GMP + H2O <=> Guanosine + Orthophosphate (R01227, EC 3.1.3.5, 3.1.3.-). Catalysed by 5'-nucleotidase: EAO82_14715; 5'/3'-nucleotidase: surE; 5'-nucleotidase / UDP-sugar diphosphatase: EAO82_11100; GMP/IMP 5'-nucleotidase: EAO82_18915.
2. Guanosine <=> Guanine. Guanosine + Orthophosphate <=> Guanine + alpha-D-Ribose 1-phosphate (R02147, EC 2.4.2.1). Catalysed by purine-nucleoside/S-methyl-5'-thioadenosine phosphorylase / adenosine deaminase: pgeF; purine/pyrimidine-nucleoside phosphorylase: EAO82_10720.
3. Guanine => Xanthine. Guanine + H2O <=> Xanthine + Ammonia (R01676, EC 3.5.4.3). Catalysed by guanine deaminase: guaD (EAO82_01420).
4. Xanthine => Urate. Reaction R02103 (EAO82_13460, EAO82_13455, xdhA, xdhB, EAO82_13450), as in step 7 of reaction sequence 2.

Reaction sequence 7 (genes listed for only part of it)
1. Xanthine => Urate. Reaction R02103 (EAO82_13460, EAO82_13455, xdhA, xdhB, EAO82_13450), as in step 7 of reaction sequence 2.
2. Urate => 5-Hydroxyisourate. Reaction R02106 or R09514. No gene is listed for this step.
3. 5-Hydroxyisourate => 5-Hydroxy-2-oxo-4-ureido-2,5-dihydro-1H-imidazole-5-carboxylate. 5-Hydroxyisourate + H2O <=> 5-Hydroxy-2-oxo-4-ureido-2,5-dihydro-1H-imidazole-5-carboxylate (R06601, EC 3.5.2.17). Catalysed by 5-hydroxyisourate hydrolase: uraH (EAO82_01425).
4. 5-Hydroxy-2-oxo-4-ureido-2,5-dihydro-1H-imidazole-5-carboxylate => (S)-Allantoin. 5-Hydroxy-2-oxo-4-ureido-2,5-dihydro-1H-imidazole-5-carboxylate <=> (S)-Allantoin + CO2 (R06604, EC 4.1.1.97). Catalysed by 2-oxo-4-hydroxy-4-carboxy-5-ureidoimidazoline decarboxylase: uraD (EAO82_01430).
5. (S)-Allantoin <=> Allantoate. (S)-Allantoin + H2O <=> Allantoate (R02425, EC 3.5.2.5). Catalysed by allantoinase: puuE (EAO82_07340).
6. Allantoate <=> Urea. Reaction R02422. No gene is listed for this step.

Further reactions
  D-Ribose 5-phosphate => 5-Phospho-alpha-D-ribose 1-diphosphate. ATP + D-Ribose 5-phosphate <=> AMP + 5-Phospho-alpha-D-ribose 1-diphosphate (R01049, EC 2.7.6.1). Catalysed by ribose-phosphate pyrophosphokinase: EAO82_05085.
  1-(5'-Phosphoribosyl)-5-amino-4-imidazolecarboxamide <=> 5-Amino-4-imidazolecarboxyamide. 1-(5'-Phosphoribosyl)-5-amino-4-imidazolecarboxamide + Diphosphate <=> 5-Amino-4-imidazolecarboxyamide + 5-Phospho-alpha-D-ribose 1-diphosphate (R04378, EC 2.4.2.7). Catalysed by adenine phosphoribosyltransferase: EAO82_09550.
  AMP => Adenine. AMP + H2O <=> Adenine + D-Ribose 5-phosphate (R00182, EC 3.2.2.4). Catalysed by AMP nucleosidase: amn (EAO82_19000); pyrimidine/purine-5'-nucleotide nucleosidase: EAO82_09740.
  Adenine => Hypoxanthine. Adenine + H2O <=> Hypoxanthine + Ammonia (R01244, EC 3.5.4.2). Catalysed by adenine deaminase: EAO82_01900.
  Hypoxanthine => IMP. IMP + Diphosphate <=> Hypoxanthine + 5-Phospho-alpha-D-ribose 1-diphosphate (R01132, EC 2.4.2.8). Catalysed by hypoxanthine phosphoribosyltransferase: EAO82_05245.
  dAMP <=> dADP. ATP + dAMP <=> ADP + dADP (R01547, EC 2.7.4.3). Catalysed by adenylate kinase: EAO82_06405.
  dAMP <=> Deoxyadenosine. dAMP + H2O <=> Deoxyadenosine + Orthophosphate (R02088, EC 3.1.3.5). Catalysed by 5'-nucleotidase: EAO82_14715; 5'/3'-nucleotidase: surE; 5'-nucleotidase / UDP-sugar diphosphatase: EAO82_11100.
  AMP <=> Adenine. AMP + Diphosphate <=> Adenine + 5-Phospho-alpha-D-ribose 1-diphosphate (R00190, EC 2.4.2.7). Catalysed by adenine phosphoribosyltransferase: EAO82_09550.
  Adenosine <=> Adenine. Adenosine + Orthophosphate <=> Adenine + alpha-D-Ribose 1-phosphate (R01561, EC 2.4.2.1). Catalysed by purine-nucleoside/S-methyl-5'-thioadenosine phosphorylase / adenosine deaminase: pgeF; purine/pyrimidine-nucleoside phosphorylase: EAO82_10720.
  Xanthine => Xanthosine 5'-phosphate. Xanthosine 5'-phosphate + Diphosphate <=> Xanthine + 5-Phospho-alpha-D-ribose 1-diphosphate (R02142, EC 2.4.2.8). Catalysed by hypoxanthine phosphoribosyltransferase: EAO82_05245.
  Xanthosine 5'-phosphate => Xanthosine. Xanthosine 5'-phosphate + H2O <=> Xanthosine + Orthophosphate (R02719, EC 3.1.3.5). Catalysed by 5'-nucleotidase: EAO82_14715; 5'/3'-nucleotidase: surE; 5'-nucleotidase / UDP-sugar diphosphatase: EAO82_11100.
  Xanthosine <=> Xanthine. Xanthosine + Orthophosphate <=> Xanthine + alpha-D-Ribose 1-phosphate (R02297, EC 2.4.2.1). Catalysed by purine/pyrimidine-nucleoside phosphorylase: EAO82_10720.
  (S)-Allantoin <=> (R)(-)-Allantoin (R03925, EC 5.1.99.3). Catalysed by allantoin racemase: EAO82_07335.
  (S)-Ureidoglycine => (S)-Ureidoglycolate. (S)-Ureidoglycine + H2O <=> (S)-Ureidoglycolate + Ammonia (R05554, EC 3.5.3.26). Catalysed by (S)-ureidoglycine aminohydrolase: EAO82_07345.
  (S)-Ureidoglycolate <=> Urea + Glyoxylate. (S)-Ureidoglycolate <=> Glyoxylate + Urea (R00776, EC 4.3.2.3). Catalysed by ureidoglycolate lyase: EAO82_07350.
  Urea => HCO3- + Ammonia. Urea + 2 H2O <=> HCO3- + 2 Ammonia (R13420, EC 3.5.1.5). Catalysed by urease subunit alpha: ureC (EAO82_13740); urease subunit beta: EAO82_13745; urease subunit gamma: ureA (EAO82_13750).
  Carbamoyl phosphate => HCO3- + Ammonia. ATP + Ammonia + HCO3- <=> ADP + Carbamoyl phosphate + H2O (R00150, EC 2.7.2.2). Catalysed by carbamate kinase: arcC (EAO82_06225).
  P1,P4-Bis(5'-adenosyl)tetraphosphate => ADP. P1,P4-Bis(5'-adenosyl)tetraphosphate + H2O <=> 2 ADP (R00125, EC 3.6.1.41). Catalysed by bis(5'-nucleosyl)-tetraphosphatase (symmetrical): EAO82_19605.
  ATP => AMP. ATP + H2O <=> AMP + Diphosphate (R00087, EC 3.6.1.9). Catalysed by nucleoside triphosphate diphosphatase: EAO82_06390.
  ATP => 3',5'-Cyclic AMP. ATP <=> 3',5'-Cyclic AMP + Diphosphate (R00089, EC 4.6.1.1). Catalysed by adenylate cyclase: EAO82_08410; adenylate cyclase, class 1: EAO82_00145.
  3',5'-Cyclic AMP => AMP. 3',5'-Cyclic AMP + H2O <=> AMP (R00191, EC 3.1.4.53). Catalysed by 3',5'-cyclic-AMP phosphodiesterase: EAO82_17570, EAO82_13095.
  Guanine => GMP. GMP + Diphosphate <=> Guanine + 5-Phospho-alpha-D-ribose 1-diphosphate (R01229, EC 2.4.2.8). Catalysed by hypoxanthine phosphoribosyltransferase: EAO82_05245.
  dGTP => dGMP. dGTP + H2O <=> dGMP + Diphosphate (R01855, EC 3.6.1.-). Catalysed by XTP/dITP diphosphohydrolase: rdgB (EAO82_02925).
  dGMP <=> Deoxyguanosine. dGMP + H2O <=> Deoxyguanosine + Orthophosphate (R01968, EC 3.1.3.5). Catalysed by 5'-nucleotidase: EAO82_14715; 5'/3'-nucleotidase: surE; 5'-nucleotidase / UDP-sugar diphosphatase: EAO82_11100.
  dGMP <=> dGDP. ATP + dGMP <=> ADP + dGDP (R02090, EC 2.7.4.8). Catalysed by guanylate kinase: EAO82_02515.
  N6-Succino-2-amino-2'-deoxyadenylate => dZMP. N6-Succino-2-amino-2'-deoxyadenylate <=> dZMP + Fumarate (R12851, EC 4.3.2.2). Catalysed by adenylosuccinate lyase: EAO82_12980.
  dZMP => dZDP. dZMP + ATP <=> dZDP + ADP (R12852, EC 2.7.4.8). Catalysed by guanylate kinase: EAO82_02515.
  dZDP => dZTP. dZDP + ATP <=> dZTP + ADP (R12853, EC 2.7.4.6). Catalysed by nucleoside-diphosphate kinase: EAO82_18410.
  dGTP => Deoxyguanosine. dGTP + H2O <=> Deoxyguanosine + Triphosphate (R01856, EC 3.1.5.1). Catalysed by dGTPase: EAO82_10945.
  GTP => GMP. GTP + H2O <=> GMP + Diphosphate (R00426, EC 3.6.1.9). Catalysed by nucleoside triphosphate diphosphatase: EAO82_06390.
  GTP => Guanosine 3'-diphosphate 5'-triphosphate. ATP + GTP <=> AMP + Guanosine 3'-diphosphate 5'-triphosphate (R00429, EC 2.7.6.5). Catalysed by GTP pyrophosphokinase: EAO82_06385; GTP diphosphokinase / guanosine-3',5'-bis(diphosphate) 3'-diphosphatase: EAO82_02505.
  Guanosine 3'-diphosphate 5'-triphosphate <=> Guanosine 3',5'-bis(diphosphate). Guanosine 3'-diphosphate 5'-triphosphate + H2O <=> Guanosine 3',5'-bis(diphosphate) + Orthophosphate (R03409, EC 3.6.1.11, 3.6.1.40). Catalysed by exopolyphosphatase / guanosine-5'-triphosphate,3'-diphosphate pyrophosphatase: ppx (EAO82_20730).
  Guanosine 3',5'-bis(diphosphate) <=> GDP. Guanosine 3',5'-bis(diphosphate) + H2O <=> GDP + Diphosphate (R00336, EC 3.1.7.2). Catalysed by GTP diphosphokinase / guanosine-3',5'-bis(diphosphate) 3'-diphosphatase: EAO82_02505.
  GTP => 3',5'-Cyclic GMP. GTP <=> 3',5'-Cyclic GMP + Diphosphate (R00434, EC 4.6.1.1). Catalysed by adenylate cyclase: EAO82_08410; adenylate cyclase, class 1: EAO82_00145.
  IDP <=> ITP. ATP + IDP <=> ADP + ITP (R00722, EC 2.7.4.6). Catalysed by nucleoside-diphosphate kinase: EAO82_18410.
  ITP => IMP. ITP + H2O <=> IMP + Diphosphate (R00720, EC 3.6.1.66). Catalysed by XTP/dITP diphosphohydrolase: rdgB; nucleoside triphosphate diphosphatase: EAO82_06390.
  ADP-ribose => D-Ribose 5-phosphate. ADP-ribose + H2O <=> AMP + D-Ribose 5-phosphate (R01054, EC 3.6.1.13, 3.6.1.-). Catalysed by ADP-ribose diphosphatase: EAO82_17580; ADP compounds hydrolase: nudE (EAO82_18920).
  alpha-D-Ribose 1-phosphate <=> D-Ribose 5-phosphate (R01057, EC 5.4.2.2). Catalysed by phosphomannomutase / phosphoglucomutase: EAO82_02570.
  XTP => Xanthosine 5'-phosphate. XTP + H2O <=> Xanthosine 5'-phosphate + Diphosphate (R02720, EC 3.6.1.66). Catalysed by XTP/dITP diphosphohydrolase: rdgB.
  dIDP <=> dITP. ATP + dIDP <=> ADP + dITP (R03530, EC 2.7.4.6). Catalysed by nucleoside-diphosphate kinase: EAO82_18410.
  dITP => 2'-Deoxyinosine 5'-phosphate. dITP + H2O <=> 2'-Deoxyinosine 5'-phosphate + Diphosphate (R03531, EC 3.6.1.66). Catalysed by XTP/dITP diphosphohydrolase: rdgB.
  3'-AMP => Adenosine. 3'-AMP + H2O <=> Adenosine + Orthophosphate (R01562, EC 3.1.3.6). Catalysed by 5'/3'-nucleotidase: surE.
  Guanosine 3'-phosphate => Guanosine. Guanosine 3'-phosphate + H2O <=> Guanosine + Orthophosphate (R02148, EC 3.1.3.6). Catalysed by 5'/3'-nucleotidase: surE.
  Sulfate => Adenylyl sulfate. ATP + Sulfate <=> Diphosphate + Adenylyl sulfate (R00529, EC 2.7.7.4). Catalysed by bifunctional enzyme CysN/CysC: cysN (EAO82_05750); sulfate adenylyltransferase subunit 2: cysD (EAO82_05745).
  Adenylyl sulfate => 3'-Phosphoadenylyl sulfate. ATP + Adenylyl sulfate <=> ADP + 3'-Phosphoadenylyl sulfate (R00509, EC 2.7.1.25). Catalysed by bifunctional enzyme CysN/CysC: cysN.

The pathway described above: Purine metabolism - Halopseudomonas pelagia
KEGG pathway hpeg00230
Class: Metabolism > Nucleotide metabolism

Modules complete in this genome
  De novo purine biosynthesis, PRPP + glutamine => IMP (M00048)
  Adenine ribonucleotide biosynthesis, IMP => ADP,ATP (M00049)
  Guanine ribonucleotide biosynthesis, IMP => GDP,GTP (M00050)
  Deoxyribonucleotide biosynthesis, ADP/GDP/CDP/UDP => dATP/dGTP/dCTP/dUTP (M00053)
  PRPP biosynthesis, ribose-5P => PRPP (M00005)
  Guanine ribonucleotide degradation, GMP => Urate (M00959)
  Adenine ribonucleotide degradation, AMP => Urate (M00958)
